Pathway: Chlorocyclohexane and chlorobenzene degradation - Micrococcus luteus
KEGG pathway mlu00361
Organism: Micrococcus luteus (Prokaryotes > Bacteria > Actinomycetota > Micrococcus)
Derived from the reference map by orthology, which does not show that the pathway is active here.
Class: 09100 Metabolism > 09111 Xenobiotics biodegradation and metabolism

[Reactions]
* 2,5-Dichloro-carboxymethylenebut-2-en-4-olide => 2,5-Dichloro-4-oxohex-2-enedioate. 2,5-Dichloro-carboxymethylenebut-2-en-4-olide + H2O <=> 2,5-Dichloro-4-oxohex-2-enedioate (R06835, EC 3.1.1.45). Catalysed by carboxymethylenebutenolidase: Mlut_00900.
* cis-2-Chloro-4-carboxymethylenebut-2-en-1,4-olide => 2-Chloromaleylacetate. cis-2-Chloro-4-carboxymethylenebut-2-en-1,4-olide + H2O <=> 2-Chloromaleylacetate (R05511, EC 3.1.1.45). Catalysed by carboxymethylenebutenolidase: Mlut_00900.
* trans-4-Carboxymethylenebut-2-en-4-olide => 2-Maleylacetate. trans-4-Carboxymethylenebut-2-en-4-olide + H2O <=> 2-Maleylacetate (R06838, EC 3.1.1.45). Catalysed by carboxymethylenebutenolidase: Mlut_00900.
* cis-4-Carboxymethylenebut-2-en-4-olide => 2-Maleylacetate. cis-4-Carboxymethylenebut-2-en-4-olide + H2O <=> 2-Maleylacetate (R03893, EC 3.1.1.45). Catalysed by carboxymethylenebutenolidase: Mlut_00900.
* Protoanemonin => cis-Acetylacrylate. Protoanemonin + H2O <=> cis-Acetylacrylate (R05510, EC 3.1.1.45). Catalysed by carboxymethylenebutenolidase: Mlut_00900.
* 2,3,5-Trichlorodienelactone => 2,3,5-Trichloromaleylacetate. 2,3,5-Trichlorodienelactone + H2O <=> 2,3,5-Trichloromaleylacetate (R09136, EC 3.1.1.45). Catalysed by carboxymethylenebutenolidase: Mlut_00900.

[Compounds on the reference map, across all species]
CO2; Succinate; Catechol; Phenol; Glycolate; Hydroquinone; 2-Hydroxymuconate semialdehyde; Benzene; 4-Chlorophenol; 2-Maleylacetate; 4-Chlorocatechol; Pentachlorophenol; 2,4-Dichlorophenol; Benzene-1,2,4-triol; 3,5-Dichlorocatechol; Tetrachlorohydroquinone; 2-Chloro-cis,cis-muconate; 3-Chloro-cis,cis-muconate; 2,4-Dichlorophenoxyacetate; 2,4-Dichloro-cis,cis-muconate; cis-1,2-Dihydrobenzene-1,2-diol; cis-4-Carboxymethylenebut-2-en-4-olide; 2-Chloro-2,5-dihydro-5-oxofuran-2-acetate; cis-2-Chloro-4-carboxymethylenebut-2-en-1,4-olide; trans-2-Chloro-4-carboxymethylenebut-2-en-1,4-olide; 3-Chlorocatechol; 6-Chlorobenzene-1,2,4-triol; 2-Chloromaleylacetate; 1,2,4-Trichlorobenzene; gamma-Pentachlorocyclohexene; 1,3,4,6-Tetrachloro-1,4-cyclohexadiene; 2,4,5-Trichloro-2,5-cyclohexadiene-1-ol; 2,5-Dichloro-2,5-cyclohexadiene-1,4-diol; 2,5-Dichlorohydroquinone; Chlorohydroquinone; 2,5-Dichlorophenol; cis,cis-4-Hydroxymuconic semialdehyde; Chloroacetic acid; beta-1,2,3,4,5,6-Hexachlorocyclohexane; delta-3,4,5,6-Tetrachlorocyclohexene; Chlorobenzene; Lindane; 4-Chlorophenoxyacetate; 5-Chloro-2-hydroxymuconic semialdehyde; Protoanemonin; cis-Acetylacrylate; 1,4-Dichlorobenzene; 3,6-Dichloro-cis-1,2-dihydroxycyclohexa-3,5-diene; 3,6-Dichlorocatechol; 2,5-Dichloro-cis,cis-muconate; 2,6-Dichlorophenol; 2,6-Dichlorohydroquinone; 2,4,6-Trichlorophenol; 2,3,6-Trichlorohydroquinone; 2,4,5-Trichlorophenoxyacetic acid; 2,4,5-Trichlorophenol; 5-Chloro-1,2,4-trihydroxybenzene; 2-Hydroxy-1,4-benzoquinone; 5,6-Dichloro-1,3-cyclohexadiene; 3,4,6-Trichlorocatechol; 3,4,6-Trichloro-cis-1,2-dihydroxycyclohexa-3,5-diene; 2,3,5-Trichloro-cis,cis-muconate; 2,5-Dichloro-carboxymethylenebut-2-en-4-olide; 2,5-Dichloro-4-oxohex-2-enedioate; 2-Chloro-3-oxoadipate; 3-Chloro-cis-1,2-dihydroxycyclohexa-3,5-diene; trans-4-Carboxymethylenebut-2-en-4-olide; 2,4-Dichloroaniline; 4-Chloroaniline; beta-2,3,4,5,6-Pentachlorocyclohexanol; beta-2,3,5,6-Tetrachloro-1,4-cyclohexanediol; 3-Chloro-2-hydroxymuconic semialdehyde; 1,2,3,4-Tetrachlorobenzene; cis-Chlorobenzene dihydrodiol; Tetrachlorocatechol; Tetrachloro-cis,cis-muconate; 2,3,5-Trichlorodienelactone; 2,3,5-Trichloromaleylacetate; 2,4-Dichloro-3-oxoadipate; Chloranil; 2,6-Dichloro-p-benzoquinone; 2,5-Dichloro-p-benzoquinone; 5-Chloro-2-hydroxy-p-benzoquinone
